Ncoa1
Organism: Mus musculus (translated from human by orthology)
Identifier: P70365
Protein name: Nuclear receptor coactivator 1

Regulation collected from pathway and interaction resources:
Esr1 (Estrogen receptor) activates Ncoa1 [BioGRID, HINT, HPRD, IntAct, KEGG, LMPID, Lit-BM-17, MPPI, SPIKE; PMID 10598586, 9427757, 10409727, 10454579, 10731636, 10760302, 11003650, 11014206, 11113179, 11250900, 11358671, 11682626, 11867769, 12554772, 12630920, 12714702, 12738788, 15140878, 16606617, 16957778, 17363140, 17627277, 18451880, 22927406, 23874500, 23975195, 25260197, 25500867, 37037140, 9121466, 9192892, 9192902, 9259327, 9773983, 11165056, 11078741, 9482670, 12574227, 14715875, 15604093, 20608937, 26487511, 9774463, 16713569]
Mapk1 (Mitogen-activated protein kinase 1) activates Ncoa1 [BEL-Large-Corpus, HPRD, HPRD-phos, PhosphoNetworks, PhosphoPoint, PhosphoSite, SIGNOR, iPTMnet, phosphoELM; PMID 10660621, 20068231, 12163482, 11073973]
Cdk2 (Cyclin-dependent kinase 2) activates Ncoa1 [NetworKIN, PhosphoSite, Wang; PMID 17570479, 10660621, 21550420]
Cops5 (COP9 signalosome complex subunit 5) activates Ncoa1 [HPRD, Lit-BM-17, MPPI, SPIKE; PMID 10722692, 19180539, 16713569]
Atm (Serine-protein kinase ATM) acts on Ncoa1 [REACH, SPIKE; PMID 21550420, 17525332]
Mapk3 (Mitogen-activated protein kinase 3) activates Ncoa1 [BEL-Large-Corpus, HPRD, PhosphoSite, SIGNOR, iPTMnet, phosphoELM; PMID 11073973, 12163482]
Mapkapk2 (MAP kinase-activated protein kinase 2) acts on Ncoa1 [PhosphoSite, phosphoELM; PMID 10660621, 12163482]
Asxl1 (Polycomb group protein ASXL1) activates Ncoa1 [SIGNOR; PMID 16606617]
Cdk1 (Cyclin-dependent kinase 1) acts on Ncoa1 [NetworKIN, PhosphoSite; PMID 17570479]
Ptk2 (Focal adhesion kinase 1) activates Ncoa1 [KEGG, SPIKE; PMID 16291744]
Ptms (Parathymosin) activates Ncoa1 [SIGNOR; PMID 16150697]
Sumo1 (Small ubiquitin-related modifier 1) acts on Ncoa1 [HPRD, HPRD-phos; PMID 12529333]
Signalling regulators without a cited paper, each inhibits Ncoa1: Acp1 [KEGG]
Signalling regulators without a cited paper, each activates Ncoa1: Akt1 [Wang]; Arrb1, Atf6b, Axl, Cby1, Egfr, Fgfr3, Gna13, Gnas, Igf1r, Itga11, Itga2b, Itga5, Itgav, Itgb1, Kdr, Mapk8, Met, Pdgfra, Prelid3b, Prkcd, Shc2, Uggt1 [KEGG]
Foxp3 (Forkhead box protein P3) regulates transcription of Ncoa1 [HTRIdb; PMID 20554955]
Nr3c1 (Glucocorticoid receptor) induces transcription of Ncoa1 [SIGNOR; PMID 9590696]
Transcription factors without a cited paper, each regulates transcription of Ncoa1: Esr1 [PAZAR, RegNetwork, TRED, DoRothEA confidence A]
Phosphorylation at Ser22 by Cdk2 [PhosphoSite]
Phosphorylation at Ser325 by Cdk2 [PhosphoSite]
Phosphorylation at Ser395 by Mapk1 [BEL-Large-Corpus, HPRD, KEA, PhosphoNetworks, PhosphoSite, SIGNOR, phosphoELM; PMID 10660621, 20068231]; Cdk2 [PhosphoSite]
Phosphorylation at Ser489 by Cdk2 [PhosphoSite]
Phosphorylation at Ser570 by Cdk2 [KEA, PhosphoSite; PMID 17570479]
Phosphorylation at Ser998 by Cdk2 [PhosphoSite]
Phosphorylation at Thr1181 by Mapk1 [BEL-Large-Corpus, HPRD, KEA, PhosphoNetworks, PhosphoSite, SIGNOR, phosphoELM; PMID 10660621, 12163482, 11073973]; Mapk3 [BEL-Large-Corpus, HPRD, PhosphoSite, SIGNOR, phosphoELM; PMID 11073973, 12163482]; Mapkapk2 [KEA; PMID 10660621, 12163482]; Cdk2 [KEA, PhosphoSite; PMID 17570479]
Phosphorylation at Thr1185 by Mapk3 [SIGNOR; PMID 12163482]; Mapk1 [SIGNOR; PMID 10660621]
Phosphorylation at Ser1191 by Mapk3 [SIGNOR; PMID 12163482]; Mapk1 [SIGNOR; PMID 10660621]
Phosphorylation at Ser1271 by Prkcq [PhosphoSite]
Phosphorylation at Ser1272 by Prkcq [PhosphoSite]
Phosphorylation at Ser1281 by Cdk2 [PhosphoSite]
Phosphorylation at Thr1427 by Cdk1 [PhosphoSite]; Cdk2 [PhosphoSite]
Binding partners, no direction known: Ahr [HINT, HPRD, Lit-BM-17; PMID 12024042, 15641800]; Ar [BioGRID, CancerCellMap, HINT, HPRD, LMPID, Lit-BM-17, MPPI, NetPath, SPIKE, Wang; PMID 12163482, 10601285, 10567563, 10731636, 15256534, 17353003, 23975195, 12612084, 11078741, 9192902, 9482670, 15923603, 18780293, 16713569]; Arnt [HPRD, Lit-BM-17, Wang; PMID 10594042, 12024042]; Bcl3 [HPRD, Lit-BM-17; PMID 10497212]; Crebbp [HINT, HPRD, IntAct, Lit-BM-17, NetPath, SPIKE, Wang; PMID 11003650, 11113179, 12163591, 12482968, 14722092, 8616895, 9445475, 11971985, 15615775, 16860316, 9192892, 11773079, 16713569]; Ep300 [CancerCellMap, HINT, HPRD, NetPath, SPIKE, Wang; PMID 15688032, 10973497, 12208951, 11113179, 16713569]; Esr2 [BioGRID, HINT, HPRD, Lit-BM-17, MPPI, SPIKE; PMID 10809226, 10731636, 11014206, 11500849, 12554772, 15456246, 15548008, 15876535, 15943471, 17188490, 20922740, 21381753, 35810932, 14715875, 15604093]; Esrra [HINT, HPRD, Lit-BM-17; PMID 23975195, 11165056, 15604093]; Esrrg [HINT, HPRD, Lit-BM-17; PMID 11864604, 15161930, 15604093]; Foxa2 [HPRD, SPIKE; PMID 11069927]; Hif1a [HPRD, Wang; PMID 10594042]; Hnf4a [HINT, HPRD, SPIKE; PMID 14982928, 9812974]; Hnf4g [HINT, Lit-BM-17; PMID 23975195, 15604093]; Jun [HINT, HPRD, Lit-BM-17, SPIKE; PMID 10567404, 10847592, 9642216, 16713569]; Kank2 [DOMINO, Lit-BM-17, SPIKE; PMID 17476305]; Kat2b [HINT, HPRD, Lit-BM-17; PMID 9223281, 9296499, 9445475]; Ncoa1 [HPRD, Lit-BM-17, NetPath; PMID 10334992, 10334993, 23602807, 9774463, 15313931, 15688032, 18780293]; Ncoa2 [BioGRID, NetPath; PMID 9751728, 18780293]; Ncoa3 [Lit-BM-17, SPIKE; PMID 17476305, 18267973]; Ncoa6 [HINT, Lit-BM-17; PMID 10567404, 21292004, 12482968]; Nfkb1 [BioGRID, HINT, HPRD, SPIKE; PMID 9556555, 10847592]; Nkx2-1 [HINT, HPRD, SPIKE; PMID 11713256, 15449938, 11076796, 17474147]; Nr1h4 [BioGRID, DIP, HINT, HPRD, IntAct, Lit-BM-17; PMID 11136553, 18391212, 14684751, 18621523, 19328688, 19586769, 20338915, 21134747, 21256005, 21269824, 21890356, 29204945, 30275017, 32050066, 35704802]; Nr1i2 [BioGRID, HINT, HPRD, IntAct, Lit-BM-17; PMID 12909012, 18096694, 19171678, 12072427, 15331348, 16455805, 17429319, 23160820, 23602807, 26291341, 28963450, 38084912, 15604093]; Nr1i3 [HINT, HPRD, Lit-BM-17; PMID 15610735, 33961781, 15572376, 15604093, 26186194]; Nr3c1 [BioGRID, HINT, HPRD, LMPID, Lit-BM-17, MPPI, SPIKE, Wang; PMID 12118039, 16423881, 10659697, 10731636, 11266503, 16606617, 18160712, 12569182, 12917342, 11078741, 9192902, 9482670, 9590696, 16713569]; Nr3c2 [HINT, LMPID, Lit-BM-17; PMID 16061183, 26602186, 27897427, 29474466, 30596500, 11078741, 9192902, 9482670, 10935545, 15604093]; Nr4a1 [HPRD, SPIKE; PMID 12082103, 16713569]; Nr5a2 [DIP, HINT, Lit-BM-17; PMID 22504882, 23975195, 15604093]; Pagr1a [IntAct, Lit-BM-17, SPIKE; PMID 19039327]
Binding partners, no direction known: Ppard [HINT, Lit-BM-17; PMID 15001550, 15888456, 16930961, 15604093, 21775429]; Prmt1 [HPRD, SPIKE; PMID 11050077, 16713569]; Psmb9 [HPRD, Lit-BM-17, SPIKE; PMID 16957778]; Rara [DIP, HINT, HPRD, IntAct, LMPID, Lit-BM-17, SPIKE; PMID 20543827, 10082574, 10454579, 10760302, 16456540, 16606617, 17363140, 17641689, 20338915, 21478865, 22642567, 23975195, 33647291, 9121466, 9192892, 12138096, 12665583, 11078741, 9192902, 9482670, 17475621, 16713569, 8754792]; Rarb [BioGRID, HINT, HPRD, Lit-BM-17, SPIKE; PMID 8754792, 17363140, 22355136, 25933005, 31694317, 12665583, 15604093]; Rarg [HINT, HPRD, Lit-BM-17, SPIKE; PMID 17363140, 12665583, 15604093, 8754792]; Rora [HINT, Lit-BM-17; PMID 23975195, 15604093, 20203100]; Rorb [HINT, HPRD; PMID 23975195, 11689423]; Rxra [HINT, HPRD, IntAct, LMPID, Lit-BM-17, SPIKE; PMID 10082574, 10454579, 10517671, 10882139, 10935544, 11027271, 11124027, 11438648, 11698662, 15056000, 15140878, 15610735, 17363140, 17673910, 19464171, 20682316, 21478865, 23602807, 23975195, 30275017, 9121466, 9171239, 12612084, 7481822, 11078741, 9192902, 9482670]; Smarce1 [HINT, HPRD; PMID 12145209, 16538531, 17363140]; Srf [HPRD, Lit-BM-17; PMID 9786846]; Tbp [HPRD, SPIKE; PMID 8754792, 16713569]; Thra [HINT, HPRD, LMPID, Lit-BM-17; PMID 10379889, 11435616, 15140878, 9804773, 9849963, 15249124, 11078741, 9192902, 9482670, 11117530]; Thrb [HINT, HPRD, Lit-BM-17; PMID 10454579, 11435616, 23975195, 9121466, 9171239, 9751500, 12612084, 15249124, 15604093]; Trip4 [HPRD, Lit-BM-17; PMID 10454579]